Organism: Methyloligella GL2, genome GCF_013341275.1 (Alphaproteobacteria); 7 of 8 orthologous groups of one pathway present.

- UbiE, Ubiquinone/menaquinone biosynthesis C-methylase UbiE/MenG (COG2226): HT051_RS01045 (WP_174540315.1, 280 aa), HT051_RS01465 (WP_174540385.1, 249 aa), HT051_RS02015 (WP_174540489.1, 256 aa), HT051_RS02425 (WP_174540560.1, 253 aa), HT051_RS02700 (WP_174540612.1, 254 aa), HT051_RS02705 (WP_174542828.1, 211 aa), HT051_RS03465 (WP_174540747.1, 309 aa), HT051_RS05350 (WP_246810184.1, 250 aa), HT051_RS06050 (WP_174541202.1, 234 aa), HT051_RS06950 (WP_174541363.1, 350 aa), HT051_RS10405 (WP_174541967.1, 259 aa), HT051_RS10900 (WP_174542056.1, 261 aa), HT051_RS11550 (WP_174542170.1, 347 aa), HT051_RS12515 (WP_174542345.1, 227 aa), HT051_RS15005 (WP_174542779.1, 248 aa)
- CypX, Cytochrome P450 (COG2124; EC 1.14.14.46): HT051_RS00885 (WP_174540286.1, 427 aa), HT051_RS07140 (WP_174541398.1, 478 aa), HT051_RS07185 (WP_246810213.1, 457 aa), HT051_RS07350 (WP_174541432.1, 408 aa)
  a C2-C8-saturated long-chain fatty acyl-[ACP] + 2 reduced [flavodoxin] + 3 O2 = 6-carboxyhexanoyl-[ACP] + a fatty aldehyde + 2 oxidized [flavodoxin] + 3 H2O + 3 H(+)
- BioF, 7-keto-8-aminopelargonate synthetase (COG0156; EC 2.3.1.47): HT051_RS09175 (WP_174541749.1, 403 aa), HT051_RS10910 (WP_208454308.1, 398 aa)
  6-carboxyhexanoyl-[ACP] + L-alanine + H(+) = (8S)-8-amino-7-oxononanoate + holo-[ACP] + CO2
- BioA, Adenosylmethionine-8-amino-7-oxononanoate aminotransferase (COG0161; EC 2.6.1.62): HT051_RS00200 (WP_174540165.1, 449 aa), HT051_RS10895 (WP_174542055.1, 448 aa), HT051_RS12305 (WP_174542306.1, 462 aa), HT051_RS12825 (WP_174542402.1, 462 aa)
  (8S)-8-amino-7-oxononanoate + S-adenosyl-L-methionine = S-adenosyl-4-methylsulfanyl-2-oxobutanoate + (7R,8S)-7,8-diammoniononanoate
- BioD, Dethiobiotin synthetase (COG0132; EC 6.3.3.3): HT051_RS10890 (WP_208454307.1, 210 aa)
  (7R,8S)-7,8-diammoniononanoate + CO2 + ATP = (4R,5S)-dethiobiotin + ADP + phosphate + 3 H(+)
- BioB, Biotin synthase (COG0502; EC 2.8.1.6): HT051_RS10915 (WP_208454429.1, 339 aa)
  (4R,5S)-dethiobiotin + (sulfur carrier)-SH + 2 reduced [2Fe-2S]-[ferredoxin] + 2 S-adenosyl-L-methionine = (sulfur carrier)-H + biotin + 2 5'-deoxyadenosine + 2 L-methionine + 2 oxidized [2Fe-2S]-[ferredoxin]
- BirA2, Biotin-protein ligase (COG0340; EC 6.3.4.15): HT051_RS08785 (WP_174541685.1, 260 aa)
  biotin + L-lysyl-[protein] + ATP = N(6)-biotinyl-L-lysyl-[protein] + AMP + diphosphate + H(+)
Not found in this genome: BioW (COG1424)

Pathway or system: Biotin biosynthesis.
